Organism: Homo sapiens

Components:
IL6ST (Interleukin-6 receptor subunit beta, UniProt P40189)
ST14 (Suppressor of tumorigenicity 14 protein, UniProt Q9Y5Y6)

hu.MAP: huMAP3_03957.1
Evidence: machine learning method evidence used in automatic assertion (ECO:0008004)

Complex: Predicted complex IL6ST-ST14
Complex Portal accession: CPX-17219